One subsystem of 2584944.3 (emmamglass/ProbioticsAndWomensHealth), a genome-scale metabolic model of Sutterella faecalis: 43 reactions and 20 genes.
The model file names no subsystems; reactions are grouped by the subsystem or pathway that their identifiers have in BiGG, VMH, KEGG or MetaCyc, so a group may be only a fragment of its pathway.
Identifiers like sutk:FG381_05235 are KEGG genes, often of other species, which seem to stand in for this genome's matching genes.

reaction | equation | compartment | EC | gene rule | PMID
Acyl-Coenzyme A Ligase | Palmitate + ATP + CoA → Palmitoyl-CoA + PPi + AMP + H+ | cytosol | 6.2.1.3 | sutk:FG381_05235 or sutk:FG381_05240 or sutk:FG381_07670 or sutk:FG381_06795 or bgm:CAL15_20670 | -
(3R)-3-Hydroxypalmitoyl-[acyl-carrier-protein]:NADP+ oxidoreductase | R-3-hydroxypalmitoyl-acyl-carrierprotein- + NADP + 2 H+ ⇌ NADPH + 3-oxohexadecanoyl-acp | cytosol | 1.1.1.100, 2.3.1.85, 2.3.1.86 | sutk:FG381_05345 or sutk:FG381_02685 | -
3-oxoacyl-[acyl-carrier-protein] synthase | Myristoyl-ACP + Malonyl-acyl-carrierprotein- ⇌ 3-oxohexadecanoyl-acp + CO2 + ACP | cytosol | 2.3.1.179, 2.3.1.180, 2.3.1.41 | sutk:FG381_02690 or sutk:FG381_02675 or aok:A3BBH6_12050 or sutk:FG381_05335 or sutt:SUTMEG_12690 | -
3-oxo-hexanoyl-[acyl-carrier protein] synthase | Butyryl-ACP + Malonyl-acyl-carrierprotein- ⇌ 3-Oxohexanoyl-[acp] + ACP + CO2 | cytosol | 2.3.1.179, 2.3.1.180, 2.3.1.41 | sutk:FG381_02690 or sutk:FG381_02675 or aok:A3BBH6_12050 or sutk:FG381_05335 or sutt:SUTMEG_12690 | -
3-Hydroxyhexanoyl-[Acyl-Carrier Protein] Reductase | D-3-Hydroxyhexanoyl-[acp] + NADP ⇌ NADPH + 3-Oxohexanoyl-[acp] | cytosol | 1.1.1.100, 2.3.1.85, 2.3.1.86 | sutk:FG381_05345 or sutk:FG381_02685 | -
3-oxo-decanoyl-[acyl-carrier protein] synthase | Octanoyl-ACP + Malonyl-acyl-carrierprotein- ⇌ 3-oxodecanoyl-acp + CO2 + ACP | cytosol | 2.3.1.179, 2.3.1.180, 2.3.1.41 | sutk:FG381_02690 or sutk:FG381_02675 or aok:A3BBH6_12050 or sutk:FG381_05335 or sutt:SUTMEG_12690 | -
(3R)-3-Hydroxydecanoyl-[acyl-carrier-protein]:NADP+ oxidoreductase | (R)-3-Hydroxydecanoyl-[acyl-carrier protein] + NADP ⇌ NADPH + H+ + 3-oxodecanoyl-acp | cytosol | 1.1.1.100, 2.3.1.85, 2.3.1.86 | sutk:FG381_05345 or sutk:FG381_02685 | -
Beta-Ketoacyl-Acp Synthetase | Dodecanoyl-ACP + Malonyl-acyl-carrierprotein- ⇌ 3-oxotetradecanoyl-acp + CO2 + ACP | cytosol | 2.3.1.179, 2.3.1.180, 2.3.1.41 | sutk:FG381_02690 or sutk:FG381_02675 or aok:A3BBH6_12050 or sutk:FG381_05335 or sutt:SUTMEG_12690 | -
3-Oxo-Meristoyl-[Acyl-Carrier Protein] Reductase | HMA + NADP ⇌ NADPH + 3-oxotetradecanoyl-acp | cytosol | 1.1.1.100, 2.3.1.85, 2.3.1.86 | sutk:FG381_05345 or sutk:FG381_02685 | -
3-oxo-octanoyl-[acyl-carrier protein] synthase | Hexanoyl-ACP + H+ + Malonyl-acyl-carrierprotein- ⇌ 3-oxooctanoyl-acp + CO2 + ACP | cytosol | 2.3.1.179, 2.3.1.180, 2.3.1.41 | sutk:FG381_02690 or sutk:FG381_02675 or aok:A3BBH6_12050 or sutk:FG381_05335 or sutt:SUTMEG_12690 | -
(3R)-3-Hydroxyoctanoyl-[acyl-carrier-protein]:NADP+ oxidoreductase | (R)-3-Hydroxyoctanoyl-[acyl-carrier protein] + NADP ⇌ NADPH + H+ + 3-oxooctanoyl-acp | cytosol | 1.1.1.100, 2.3.1.85, 2.3.1.86 | sutk:FG381_05345 or sutk:FG381_02685 | -
Acetoacetyl-[Acyl-Carrier Protein] Synthase | Acetyl-ACP + Malonyl-acyl-carrierprotein- ⇌ Acetoacetyl-ACP + CO2 + ACP | cytosol | 2.3.1.179, 2.3.1.180, 2.3.1.41 | sutk:FG381_02690 or sutk:FG381_02675 or aok:A3BBH6_12050 or sutk:FG381_05335 or sutt:SUTMEG_12690 | -
(3R)-3-Hydroxybutanoyl-[acyl-carrier protein]:NADP+ oxidoreductase | (R)-3-Hydroxybutanoyl-[acyl-carrier protein] + NADP ⇌ NADPH + Acetoacetyl-ACP | cytosol | 1.1.1.100, 2.3.1.85, 2.3.1.86 | sutk:FG381_05345 or sutk:FG381_02685 | -
3-oxo-dodecanoyl-[acyl-carrier protein] synthase | Decanoyl-ACP + Malonyl-acyl-carrierprotein- ⇌ 3-oxododecanoyl-acp + CO2 + ACP | cytosol | 2.3.1.179, 2.3.1.180, 2.3.1.41 | sutk:FG381_02690 or sutk:FG381_02675 or aok:A3BBH6_12050 or sutk:FG381_05335 or sutt:SUTMEG_12690 | -
3-Oxo-Dodecanoyl-[Acyl-Carrier Protein] Reductase | D-3-Hydroxydodecanoyl-[acp] + NADP ⇌ NADPH + 3-oxododecanoyl-acp | cytosol | 1.1.1.100, 2.3.1.85, 2.3.1.86 | sutk:FG381_05345 or sutk:FG381_02685 | -
3-Oxoacyl-[Acyl-Carrier-Protein] Synthase Homolog | hexadecanoyl-acp + H+ + Malonyl-acyl-carrierprotein- ⇌ 3-Oxostearoyl-[acp] + CO2 + ACP | cytosol | 2.3.1.-, 2.3.1.179, 2.3.1.41 | sutk:FG381_02690 or sutk:FG381_02675 or aok:A3BBH6_12050 or sutk:FG381_05335 or sutt:SUTMEG_12690 | -
FabD | H+ + Malonyl-CoA + ACP ⇌ CoA + Malonyl-acyl-carrierprotein- | cytosol | 2.3.1.39, 2.3.1.85, 2.3.1.86 | sutk:FG381_05350 | -
Fatty-Acyl-Acp Hydrolase (N-C8:0) | H2O + Octanoyl-ACP ⇌ octanoate + H+ + ACP | cytosol | 3.1.2.-, 3.1.2.14 | roc:HF520_01885 | -
Fatty-Acyl-Acp Hydrolase (N-C10:0) | H2O + Decanoyl-ACP ⇌ Decanoate + H+ + ACP | cytosol | 3.1.2.-, 3.1.2.14 | roc:HF520_01885 | -
3.1.2.21-RXN | H2O + Dodecanoyl-ACP ⇌ ddca + H+ + ACP | cytosol | 3.1.2.14, 3.1.2.21 | roc:HF520_01885 | -
acetyl-CoA:[acyl-carrier-protein] S-acetyltransferase | Acetyl-CoA + ACP ⇌ CoA + Acetyl-ACP | cytosol | 2.3.1.179, 2.3.1.180, 2.3.1.38 | - | -
ACCOACr | ATP + Acetyl-CoA + H2CO3 → Malonyl-CoA + ADP + Phosphate + H+ | cytosol | 6.4.1.2 | sutk:FG381_09305 or sutk:FG381_03360 or sutk:FG381_09310 or sutk:FG381_10715 | -
Fatty-Acid Synthase | (R)-3-Hydroxyoctanoyl-[acyl-carrier protein] ⇌ (2E)-Octenoyl-[acp] + H2O | cytosol | 2.3.1.85, 2.3.1.86, 4.2.1.58 | sutk:FG381_03965 | -
Enoyl-[Acyl-Carrier-Protein] Reductase (Nadph) (N-C8:0) | NADPH + H+ + (2E)-Octenoyl-[acp] ⇌ NADP + Octanoyl-ACP | cytosol | 1.3.1.10, 1.3.1.39, 2.3.1.85 | sutk:FG381_09570 | -
Trans Oct-2-Enoyl-[Acp] Reductase | NAD + Octanoyl-ACP ⇌ NADH + H+ + (2E)-Octenoyl-[acp] | cytosol | 1.3.1.9, 2.3.1.86 | sutk:FG381_09570 | -
Fatty-Acid Synthase | D-3-Hydroxyhexanoyl-[acp] ⇌ (2E)-Hexenoyl-[acp] + H2O | cytosol | 2.3.1.85, 2.3.1.86, 4.2.1.58 | sutk:FG381_03965 | -
Enoyl-[Acyl-Carrier-Protein] Reductase (Nadph) (N-C6:0) | NADPH + H+ + (2E)-Hexenoyl-[acp] ⇌ NADP + Hexanoyl-ACP | cytosol | 1.3.1.10, 1.3.1.39, 2.3.1.85 | sutk:FG381_09570 | -
Trans Hex-2-Enoyl-[Acp]-Reductase | NAD + Hexanoyl-ACP ⇌ NADH + H+ + (2E)-Hexenoyl-[acp] | cytosol | 1.3.1.9, 2.3.1.86 | sutk:FG381_09570 | -
Fatty-Acid Synthase | (R)-3-Hydroxydecanoyl-[acyl-carrier protein] ⇌ (2E)-Decenoyl-[acp] + H2O + H+ | cytosol | 2.3.1.85, 2.3.1.86, 4.2.1.58 | sutk:FG381_03965 | -
2enoyl-acp reductase (c10:0) | NAD + Decanoyl-ACP ⇌ NADH + 2 H+ + (2E)-Decenoyl-[acp] | cytosol | 1.3.1.9, 2.3.1.86 | sutk:FG381_09570 | -
Enoyl-[Acyl-Carrier-Protein] Reductase (Nadph) (N-C10:0) | NADPH + 2 H+ + (2E)-Decenoyl-[acp] ⇌ NADP + Decanoyl-ACP | cytosol | 1.3.1.10, 2.3.1.85 | sutk:FG381_09570 | -
Crotonoyl-[Acyl-Carrier-Protein] Hydratase | (R)-3-Hydroxybutanoyl-[acyl-carrier protein] ⇌ But-2-enoyl-[acyl-carrier protein] + H2O | cytosol | 4.2.1.58 | sutk:FG381_03965 | -
2enoyl-acp reductase (c4:0) | NAD + Butyryl-ACP ⇌ NADH + 2 H+ + But-2-enoyl-[acyl-carrier protein] | cytosol | 1.3.1.9, 2.3.1.86 | sutk:FG381_09570 | -
Enoyl-[Acyl-Carrier-Protein] Reductase (Nadph) (N-C4:0) | NADPH + 2 H+ + But-2-enoyl-[acyl-carrier protein] ⇌ NADP + Butyryl-ACP | cytosol | 1.3.1.10 | sutk:FG381_09570 | -
Fatty-Acid Synthase | D-3-Hydroxydodecanoyl-[acp] ⇌ (2E)-Dodecenoyl-[acp] + H2O | cytosol | 2.3.1.85, 2.3.1.86, 4.2.1.58 | sutk:FG381_03965 | -
Trans Dodec-2-Enoyl-[Acp] Reductase | NAD + Dodecanoyl-ACP ⇌ NADH + 2 H+ + (2E)-Dodecenoyl-[acp] | cytosol | 1.3.1.9, 2.3.1.86 | sutk:FG381_09570 | -
Enoyl-[Acyl-Carrier-Protein] Reductase (Nadph) (N-C12:0) | NADPH + 2 H+ + (2E)-Dodecenoyl-[acp] ⇌ NADP + Dodecanoyl-ACP | cytosol | 1.3.1.10, 1.3.1.39, 2.3.1.85 | sutk:FG381_09570 | -
Fatty-Acid Synthase | HMA ⇌ (2E)-Tetradecenoyl-[acp] + H2O | cytosol | 2.3.1.85, 2.3.1.86, 4.2.1.59 | sutk:FG381_03965 | -
C-acyltransferase(decarboxylating, oxoacyl- and enoyl-reducing) | NAD + Myristoyl-ACP ⇌ NADH + 2 H+ + (2E)-Tetradecenoyl-[acp] | cytosol | 1.3.1.9, 2.3.1.86 | sutk:FG381_09570 | -
C-acyltransferase(decarboxylating, oxoacyl- and enoyl-reducing and | NADP + Myristoyl-ACP ⇌ NADPH + 2 H+ + (2E)-Tetradecenoyl-[acp] | cytosol | 1.3.1.10, 2.3.1.85 | sutk:FG381_09570 | -
Fatty-Acid Synthase | 2 H+ + R-3-hydroxypalmitoyl-acyl-carrierprotein- ⇌ (2E)-Hexadecenoyl-[acp] + H2O | cytosol | 2.3.1.85, 2.3.1.86, 4.2.1.61 | sutk:FG381_03965 | -
Hexadecanoyl-[Acyl-Carrier Protein:Malonyl-Coa | NADPH + H+ + (2E)-Hexadecenoyl-[acp] ⇌ NADP + hexadecanoyl-acp | cytosol | 1.3.1.10, 2.3.1.85 | sutk:FG381_09570 | -
2enoyl-acp reductase (c16:0) | NAD + hexadecanoyl-acp ⇌ NADH + H+ + (2E)-Hexadecenoyl-[acp] | cytosol | 1.3.1.9, 2.3.1.86 | sutk:FG381_09570 | -

Subsystem: Fatty acid biosynthesis